# Teichoic acid biosynthesis - Candidatus Velamenicoccus archaeovorus
KEGG pathway vai00552
Organism: Candidatus Velamenicoccus archaeovorus (Prokaryotes > Bacteria > Omnitrophota > Velamenicoccus)
Projected from a reference pathway through KEGG orthologs, so not all of it need apply to this organism.
Only part of this genome's gene assignments is listed here.
Class: Metabolism > Glycan biosynthesis and metabolism

[Reactions]
di-trans,poly-cis-Undecaprenyl diphosphate => di-trans,poly-cis-Undecaprenyl phosphate. di-trans,poly-cis-Undecaprenyl diphosphate + H2O <=> di-trans,poly-cis-Undecaprenyl phosphate + Orthophosphate (R05627, EC 3.6.1.27). Catalysed by undecaprenyl-diphosphatase: BU251_03640.
UDP-D-glucose + 1,2-Diacyl-sn-glycerol => beta-Glc-DAG. UDP-D-glucose + 1,2-Diacyl-sn-glycerol <=> UDP + beta-Glc-DAG (R12898, EC 2.4.1.315). Catalysed by processive 1,2-diacylglycerol beta-glucosyltransferase: BU251_04265, BU251_04440.
UDP-D-glucose + beta-Glc-DAG => Glc2-DAG. UDP-D-glucose + beta-Glc-DAG <=> UDP + Glc2-DAG (R12899, EC 2.4.1.315). Catalysed by processive 1,2-diacylglycerol beta-glucosyltransferase: BU251_04265, BU251_04440.
